Histidine metabolism in Staphylococcus succinus SNUC 1280
Subsystem of AGORA2 Staphylococcus succinus SNUC 1280, a genome-scale metabolic model of Staphylococcus succinus SNUC 1280, version 2.01. It holds 15 reactions and 20 genes.

1. ATP phosphoribosyltransferase (ATPPRT), EC 2.4.2.17
   ATP + 5-Phospho-alpha-D-ribose 1-diphosphate → Diphosphate + 1-(5-Phosphoribosyl)-ATP  (cytosol)
   Genes: BU060_RS02920 or (unknown gene and BU060_RS02915)

2. phosphoribosyl-ATP pyrophosphatase (PRATPP), EC 3.6.1.31
   Water + 1-(5-Phosphoribosyl)-ATP → proton + Diphosphate + 1-(5-Phosphoribosyl)-AMP  (cytosol)
   Genes: BU060_RS02955 and BU060_RS02955

3. phosphoribosyl-AMP cyclohydrolase (PRAMPC), EC 3.5.4.19
   Water + 1-(5-Phosphoribosyl)-AMP → 1-(5-Phosphoribosyl)-5-[(5-phosphoribosylamino)methylideneamino]imidazole-4-carboxamide  (cytosol)
   Genes: BU060_RS02955 and BU060_RS02955

4. 1-(5-phosphoribosyl)-5-[(5-phosphoribosylamino)methylideneamino)imidazole-4-carboxamide isomerase (PRMICI), EC 5.3.1.16
   1-(5-Phosphoribosyl)-5-[(5-phosphoribosylamino)methylideneamino]imidazole-4-carboxamide ⇌ 5-[(5-phospho-1-deoxyribulos-1-ylamino)methylideneamino]-1-(5-phosphoribosyl)imidazole-4-carboxamide  (cytosol)
   Genes: BU060_RS02945

5. Imidazole-glycerol-3-phosphate synthase (IG3PS), EC 2.4.2.-
   L-glutamine + 5-[(5-phospho-1-deoxyribulos-1-ylamino)methylideneamino]-1-(5-phosphoribosyl)imidazole-4-carboxamide → 5-Amino-1-(5-Phospho-D-ribosyl)imidazole-4-carboxamide + D-erythro-1-(Imidazol-4-yl)glycerol 3-phosphate + L-glutamate + proton  (cytosol)
   Genes: BU060_RS02940 and BU060_RS02950

6. imidazoleglycerol-phosphate dehydratase (IGPDH), EC 4.2.1.19
   D-erythro-1-(Imidazol-4-yl)glycerol 3-phosphate → Water + 3-(Imidazol-4-yl)-2-oxopropyl phosphate  (cytosol)
   Genes: BU060_RS02935

7. Histidinol-phosphate aminotransferase (EC 2.6.1.9) (HSTPTr)
   2-Oxoglutarate + L-Histidinol phosphate ⇌ L-glutamate + 3-(Imidazol-4-yl)-2-oxopropyl phosphate  (cytosol)
   Genes: BU060_RS09285 and BU060_RS02930

8. L-histidinol:NAD+ oxidoreductase (HISTDOX)
   L-Histidinol + Nicotinamide adenine dinucleotide ⇌ proton + L-Histidinal + Nicotinamide adenine dinucleotide - reduced  (cytosol)
   Genes: BU060_RS02925 or BU060_RS00325

9. L-histidinal:NAD+ oxidoreductase (HISTLOX)
   Water + L-Histidinal + Nicotinamide adenine dinucleotide → 2 proton + L-histidine + Nicotinamide adenine dinucleotide - reduced  (cytosol)
   Genes: BU060_RS00325 or BU060_RS02925

10. Histidase (HISD), EC 4.3.1.3
   L-histidine → Ammonium + Urocanate  (cytosol)
   Genes: BU060_RS00575

11. Urocanase (URCN), EC 4.2.1.49
   Water + Urocanate → 4-Imidazolone-5-propanoate  (cytosol)
   Genes: BU060_RS09725

12. Imidazolonepropionase (IZPN), EC 3.5.2.7
   4-Imidazolone-5-propanoate + Water → N-Formimidoyl-L-glutamate + proton  (cytosol)
   Genes: BU060_RS09730

13. formimidoylglutamase (FGLU), EC 3.5.3.8
   N-Formimidoyl-L-glutamate + Water + proton → Formamide + L-glutamate  (cytosol)
   Genes: BU060_RS09715

14. Imidazole Acetaldeyde Dehydrogenase (IMACTD), EC 1.2.1.3
   Water + imidazole-4-acetaldehyde + Nicotinamide adenine dinucleotide → 2 proton + imidazol-4-ylacetate + Nicotinamide adenine dinucleotide - reduced  (cytosol)
   Genes: BU060_RS08855 or BU060_RS02440 or BU060_RS01755 or BU060_RS08915

15. iad[c] amidohydrolase (INHINDH), EC 3.5.1.4
   Water + Indole-3-acetamide → indole-3-acetate + Ammonium  (cytosol)
   Genes: BU060_RS06925

Genes: BU060_RS02920, BU060_RS02915, BU060_RS09715, BU060_RS00575, BU060_RS02925, BU060_RS00325, BU060_RS09285, BU060_RS02930, BU060_RS02940, BU060_RS02950, BU060_RS02935, BU060_RS08855, BU060_RS02440, BU060_RS01755, BU060_RS08915, BU060_RS06925, BU060_RS09730, BU060_RS02955, BU060_RS02945, BU060_RS09725